NAD biosynthesis in Aneurinibacillus soli CB4

Genome GCF_002355375.1 (Bacilli); 7 of 9 orthologous groups present.

- NadB, Aspartate oxidase (COG0029; EC 1.4.3.16): CB4_RS01390 (WP_096463245.1, 541 aa)
- NadA, Quinolinate synthase (COG0379; EC 2.5.1.72): CB4_RS01395 (WP_096463246.1, 315 aa)
- NadC, Nicotinate-nucleotide pyrophosphorylase (COG0157; EC 2.4.2.19): CB4_RS01385 (WP_096463244.1, 284 aa)
- PncB, Nicotinate phosphoribosyltransferase (COG1488; EC 6.3.4.21): CB4_RS06515 (WP_096464243.1, 474 aa)
- NadD, Nicotinate mononucleotide adenylyltransferase (COG1057; EC 2.7.7.18): CB4_RS06545 (WP_096464253.1, 199 aa)
- NadE, NAD+ synthase (COG0171; EC 6.3.1.5): CB4_RS10815 (WP_096465806.1, 276 aa)
- PncC, Nicotinamide mononucleotide deamidase (COG1546; EC 3.5.1.42): CB4_RS14810 (WP_096466528.1, 414 aa)
Not found in this genome: NadR (COG1056), NadR3 (COG3172)
